phosphatidylcholine biosynthesis V

Organism: Arabidopsis thaliana
Source: AraCyc 15.0
This pathway was predicted computationally in this organism.

Reaction steps:
1. S-adenosyl-L-methionine + an L-1-phosphatidylethanolamine => a phosphatidyl-N-methylethanolamine + S-adenosyl-L-homocysteine + H+ (EC 2.1.1.17; 2.1.1.17-RXN)
   enzyme: phosphatidylethanolamine N-methyltransferase, encoded by AT1G69526.2, AT1G69520.2, AT1G69523.1; evidence: computational
2. S-adenosyl-L-methionine + a phosphatidyl-N-methylethanolamine => a phosphatidyl-N-dimethylethanolamine + H+ + S-adenosyl-L-homocysteine (EC 2.1.1.71; 2.1.1.71-RXN)
   enzyme: phosphatidyl-N-methylethanolamine N-methyltransferase, encoded by AT1G80860.1; evidence: computational
   enzyme: phosphatidyl-N-methylethanolamine N-methyltransferase, encoded by AT1G80860.2; evidence: experimental, PMID 19366698
3. S-adenosyl-L-methionine + a phosphatidyl-N-dimethylethanolamine => a phosphatidylcholine + S-adenosyl-L-homocysteine + H+ (EC 2.1.1.71; RXN4FS-2)
   enzyme: phosphatidyl-N-dimethylethanolamine N-methyltransferase, encoded by AT1G80860.2; evidence: experimental, PMID 19366698
   enzyme: phosphatidyl-N-methylethanolamine N-methyltransferase, encoded by AT1G80860.1; evidence: computational

Genes (4): AT1G69526, AT1G69520, AT1G69523, PLMT

Identifier: PWY-6825
Pathway class: Phosphatidylcholine Biosynthesis
Linked pathways: an L-1-phosphatidylethanolamine -> phosphatidylethanolamine biosynthesis I
Evidence: computational

Summary:
Supporting evidence for this pathway in Arabidopsis thaliana col: Enzyme(s) that catalyzes one or more of the key reactions in this pathway were predicted in Arabidopsis thaliana col. 

Summary from MetaCyc:

General Background

Phosphatidylcholine is one of the major constituents of membrane phospholipids in eukaryotes (see superpathway of phospholipid biosynthesis II (plants)). It is also present in the membranes of some bacteria. The phosphatidylcholine biosynthetic pathways vary among different organisms. 

At least four alternative routes have been reported in plants (see 1-4 below, [PMID 16666397, 16666464, 11115895, 7998981, 15147879]). Additional routes were reported in animals and yeast (see 1 and 5 below, [PMID 438165, 16246068] and reviewed in [PMID 18204095, 17010666]) and bacteria (see 1, 5, 6 and 7 below, [PMID 10858449, 14756787] and reviewed in [PMID 14663079, 20656373]).

1) The first pathway (phosphatidylcholine biosynthesis I) is a branch of the Kennedy pathway for the de novo biosynthesis of phosphatidylethanolamine (an L-1-phosphatidylethanolamine) and phosphatidylcholine (a phosphatidylcholine) in eukaryotes (reviewed in [PMID 20503434]) (see also phosphatidylethanolamine biosynthesis II). In addition, this pathway has been identified in the bacterium Treponema denticola [PMID 14756787].

2) The second pathway (phosphatidylcholine biosynthesis II) depends on three consecutive N-methylation steps that are carried out on phospho-bases, phosphoethanolamine, phospho-N-methylethanolamine, and phospho-N-dimethylethanolamine. 

3) The third pathway (phosphatidylcholine biosynthesis III) depends on an initial N-methylation with phospho-base phosphoethanolamine, and followed by two downstream N-methylations on phosphatidyl-bases, phosphatidyl-N-methylethanolamine and phosphatidyl-N-dimethylethanolamine. In plants, phosphatidyl-N-methylethanolamine is believed to be derived from CDP-methylethanolamine, whereas in animals, it is a direct methylation product from phosphatidylethanolamine [PMID 438165]. 

4) The fourth pathway (phosphatidylcholine biosynthesis IV) depends on two N-methylations with phospho-base phosphoethanolamine and phospho-N-methylethanolamine, followed by a downstream N-methylation on phosphatidyl-base phosphatidyl-N-dimethylethanolamine.

5) The fifth pathway (depicted here) depends on the direct conversion of the phosphatidyl-base phosphatidylethanolamine to phosphatidylcholine by successive methylations.

6) The sixth pathway (phosphatidylcholine biosynthesis VI) involves a one-step direct condensation of choline with CDP-diacylglycerol to form phosphatidylcholine by the bacterial enzyme phosphatidylcholine synthase (EC 2.7.8.24).

7) The seventh pathway (phosphatidylcholine biosynthesis VII) involves bacterial acyl-CoA-dependent acyltransferases that catalyze the two-step acylation of sn-glycero-3-phosphocholine to a phosphatidylcholine [PMID 24329598].

About This Pathway

This pathway is found in animals, yeast, and bacteria that interact with eukaryotic cells (reviewed in [PMID 18204095, 17010666, 20656373]). In the yeast Saccharomyces cerevisiae this is the primary pathway, but both this pathway and pathway phosphatidylcholine biosynthesis I can substiture for one another depending on growth conditions. The two pathways offer versatility in regulation of the molecular species composition of phosphatidylcholine in yeast [PMID 12627972, 15258140] (in [PMID 2198947] and reviewed in [PMID 17010666]).

Among bacteria, both this pathway and pathway phosphatidylcholine biosynthesis VI are present in Agrobacterium tumefaciens and Sinorhizobium meliloti. The pathway shown here is the only pathway identified in Zymomonas mobilis. It is the preferred pathway in Bradyrhizobium japonicum, Bradyrhizobium sp. SEMIA 6144 and Cereibacter sphaeroides. In Brucella abortus this pathway may function under certain conditions [PMID 16882035], in Legionella pneumophila it appears to be a minor pathway [PMID 17979985] and in Pseudomonas aeruginosa this pathway may be nonfunctional [PMID 12169604] (reviewed in [PMID 20656373, 12848422, 14663079]).
